Heme biosynthesis in Nanobdella aerobiophila

Genome GCF_023169545.1 (Other_Archaea); 1 of 14 orthologous groups present.

- GlnS, Glutamyl-tRNA synthetase (COG0008; EC 6.1.1.17): MJ2HA_RS03195 (WP_258393104.1, 569 aa)
Not found in this genome: HemA (COG0373), HemL (COG0001), HemB (COG0113), HemC (COG0181), HemD (COG1587), HemE (COG0407), HemF (COG0408), HemN (COG0635), FldA (COG0716), HemY (COG1232), HemJ (COG1981), HemH (COG0276), CysG2 (COG1648)
